# Lactiplantibacillus plantarum Lp900

Carbohydrate-active enzymes of this genome, by CAZy family (locus or protein name [GenBank protein]).
Taxonomy ID: 1590
Lineage: cellular organisms; Bacteria; Bacillati; Bacillota; Bacilli; Lactobacillales; Lactobacillaceae; Lactiplantibacillus
Glycoside Hydrolases (GH) in 55 proteins; GlycosylTransferases (GT) in 35 proteins; Carbohydrate Esterases (CE) in 1 proteins; Auxiliary Activitys (AA) in 1 proteins; Carbohydrate-Binding Modules (CBM) in 11 proteins

GH1 (11): Lp900_02895 [QRQ99064.1]; Lp900_02222 [QRQ98402.1]; Lp900_00728 [QRQ96967.1]; Lp900_02909 [QRQ99078.1]; Lp900_00385 [QRQ96636.1]; Lp900_03002 [QRQ99171.1]; Lp900_02527 [QRQ98703.1]; Lp900_01118 [QRQ97329.1]; Lp900_02422 [QRQ98598.1]; Lp900_02898 [QRQ99067.1]; Lp900_02221 [QRQ98401.1]
GH2 (1): Lp900_02873 [QRQ99042.1]
GH13 (9): Lp900_00147 [QRQ96398.1]; Lp900_02617 [QRQ98793.1]; Lp900_00162 [QRQ96413.1]; Lp900_03013 [QRQ99182.1]; Lp900_00216 [QRQ96467.1]; Lp900_01905 [QRQ98089.1]; Lp900_00165 [QRQ96416.1]; Lp900_00023 [QRQ96275.1]; Lp900_00152 [QRQ96403.1]
GH20 (1): Lp900_03017 [QRQ99186.1]
GH25 (5): Lp900_02490 [QRQ98666.1]; Lp900_02252 [QRQ98428.1]; Lp900_01412 [QRQ97622.1]; Lp900_00937 [QRQ97169.1]; Lp900_02646 [QRQ98822.1]
GH31 (2): Lp900_02916 (fragment) [QRQ99085.1]; Lp900_02915 (fragment) [QRQ99084.1]
GH32 (2): Lp900_00160 [QRQ96411.1]; Lp900_03162 [QRQ99331.1]
GH36 (2): Lp900_00158 [QRQ96409.1]; Lp900_02875 [QRQ99044.1]
GH38 (1): Lp900_03004 [QRQ99173.1]
GH42 (1): Lp900_02860 [QRQ99029.1]
GH65 (4): Lp900_00154 [QRQ96405.1]; Lp900_00027 [QRQ96279.1]; Lp900_01379 [QRQ97589.1]; Lp900_02912 [QRQ99081.1]
GH73 (3): Lp900_02542 [QRQ98718.1]; Lp900_02112 [QRQ98292.1]; Lp900_00920 [QRQ97152.1]
GH78 (2): Lp900_02862 [QRQ99031.1]; Lp900_02864 [QRQ99033.1]
GH85+CBM32 (1): Lp900_00155 [QRQ96406.1]
GH92 (1): Lp900_03007 [QRQ99176.1]
GH125 (1): Lp900_03005 [QRQ99174.1]
GH170 (2): Lp900_02894 [QRQ99063.1]; Lp900_02212 [QRQ98392.1]
GHnc (1): Lp900_02654 [QRQ98830.1]
GT2 (13): Lp900_03178 [QRQ99347.1]; Lp900_02226 [QRQ98406.1]; Lp900_01655 [QRQ97865.1]; Lp900_01150 [QRQ97361.1]; Lp900_02165 [QRQ98345.1]; Lp900_00954 [QRQ97185.1]; Lp900_01719 [QRQ97928.1]; Lp900_03193 (fragment) [QRQ99362.1]; Lp900_01463 [QRQ97673.1]; Lp900_01409 [QRQ97619.1]; Lp900_01683 [QRQ97892.1]; Lp900_00358 [QRQ96609.1]; Lp900_01205 [QRQ97416.1]
GT4 (14): Lp900_00999 [QRQ97230.1]; Lp900_02275 [QRQ98451.1]; Lp900_01040 [QRQ97255.1]; Lp900_01033 [QRQ97248.1]; Lp900_02002 (fragment) [QRQ98183.1]; Lp900_01039 [QRQ97254.1]; Lp900_02276 [QRQ98452.1]; Lp900_00222 [QRQ96473.1]; Lp900_01686 [QRQ97895.1]; Lp900_01000 [QRQ97231.1]; Lp900_02001 (fragment) [QRQ98182.1]; Lp900_01685 [QRQ97894.1]; Lp900_02120 [QRQ98300.1]; Lp900_03186 [QRQ99355.1]
GT5 (1): Lp900_00021 [QRQ96273.1]
GT26 (1): Lp900_00489 [QRQ96731.1]
GT28 (1): Lp900_01762 [QRQ97971.1]
GT35 (1): Lp900_00022 [QRQ96274.1]
GT51 (2): Lp900_01129 [QRQ97340.1]; Lp900_01398 [QRQ97608.1]
GT119 (2): Lp900_01717 [QRQ97926.1]; Lp900_01926 [QRQ98110.1]
CE9 (1): Lp900_00487 [QRQ96729.1]
AA10 (1): Lp900_01354 [QRQ97564.1]
CBM34+GH13 (1): Lp900_02203 [QRQ98383.1]
CBM48+GH13 (1): Lp900_00018 [QRQ96270.1]
CBM50 (4): Lp900_00256 [QRQ96507.1]; Lp900_01507 [QRQ97717.1]; Lp900_02278 [QRQ98454.1]; Lp900_02827 [QRQ98997.1]
CBM50+CBM50 (1): Lp900_01736 [QRQ97945.1]
CBM50+GHnc (3): Lp900_02425 [QRQ98601.1]; Lp900_00255 [QRQ96506.1]; Lp900_02426 [QRQ98602.1]